Lysosome - Streptomyces spongiicola
KEGG pathway sspo04142
Organism: Streptomyces spongiicola (Prokaryotes > Bacteria > Actinomycetota > Streptomyces)
Genes are placed on KEGG's reference pathway by orthology. The organism may not use every step.
Class: Cellular Processes > Transport and catabolism

Genes
- DDQ41_21530: beta-N-acetylglucosaminidase [K12373; EC 3.2.1.52]
- DDQ41_06880: hyaluronidase [K01197; EC 3.2.1.35]
